# Cellular respiration > oxidative phosphorylation > cytochrome c oxidase complex > accessory assembly components > component SURF1

Organism: Vaccinium macrocarpon
Source: MapMan bin assignment (PLAZA 5.0)

Genes assigned to this bin (1):
- vmacro08951

Identifier: 2.4.5.2.8
Parent bin: Cellular respiration > oxidative phosphorylation > cytochrome c oxidase complex > accessory assembly components
